A KEGG organism pathway
Organism: Allochromatium tepidum (Prokaryotes > Bacteria > other Gammaproteobacteria > Allochromatium)
Derived from the reference map by orthology, which does not show that the pathway is active here.

[Reactions]
- L-Methionine => S-Adenosyl-L-methionine. Orthophosphate + Diphosphate + S-Adenosyl-L-methionine <=> ATP + L-Methionine + H2O (R00177, EC 2.5.1.6). Catalysed by S-adenosylmethionine synthetase: metK (Atep_07040).
- cis-beta-D-Glucosyl-2-hydroxycinnamate => cis-2-Hydroxycinnamate. cis-beta-D-Glucosyl-2-hydroxycinnamate + H2O <=> cis-2-Hydroxycinnamate + D-Glucose (R04998, EC 3.2.1.21). Catalysed by beta-glucosidase: Atep_23760.
- 3-Dehydroshikimate => 3,5-Dehydroshikimate. 3-Dehydroshikimate + NADP+ <=> 3,5-Dehydroshikimate + NADPH + H+ (R12885, EC 1.1.1.25). Catalysed by shikimate dehydrogenase: aroE (Atep_01020).

This pathway is Biosynthesis of various plant secondary metabolites - Allochromatium tepidum.
KEGG pathway atep00999
Class: Metabolism > Biosynthesis of other secondary metabolites
